Organism: Avicennia marina
Source: MapMan bin assignment (PLAZA 5.0)

Genes assigned to this bin (1):
- MSTRG.21987

MapMan bin: Secondary metabolism > terpenoids > carotenoid biosynthesis > carotenes > zeta-carotene isomerase (Z-ISO)
Identifier: 9.1.6.1.3
Parent bin: Secondary metabolism > terpenoids > carotenoid biosynthesis > carotenes
